A KEGG organism pathway
Organism: Listeria seeligeri (Prokaryotes > Bacteria > Bacilli > Listeria)
The steps and any description are KEGG's general ones. This genome's genes are matched to them by orthology.

[Reactions]
- L-Selenocysteine => L-Alanine + Hydrogen selenide. L-Selenocysteine + Reduced acceptor <=> Hydrogen selenide + L-Alanine + Acceptor (R03599, EC 4.4.1.16). Catalysed by cysteine desulfurase / selenocysteine lyase: lse_2313.
- L-Selenocysteine => L-Selenocystathionine. O-Phosphorylhomoserine + L-Selenocysteine <=> L-Selenocystathionine + Orthophosphate (R04944, EC 2.5.1.48). Catalysed by cystathionine gamma-synthase: lse_1648.
- L-Selenocystathionine => Selenohomocysteine. L-Selenocystathionine + H2O <=> Selenohomocysteine + Ammonia + Pyruvate (R04941, EC 4.4.1.13). Catalysed by cysteine-S-conjugate beta-lyase: lse_1647; cysteine-S-conjugate beta-lyase: lse_2276.
- Selenohomocysteine => L-Selenomethionine. Selenohomocysteine + 5-Methyltetrahydropteroyltri-L-glutamate <=> L-Selenomethionine + Tetrahydropteroyltri-L-glutamate (R09365, EC 2.1.1.13, 2.1.1.14). Catalysed by 5-methyltetrahydropteroyltriglutamate--homocysteine methyltransferase: metE (lse_1649); methionine synthase / methylenetetrahydrofolate reductase (NADH): lse_1646.
- L-Selenomethionine => Selenomethionyl-tRNA(Met). ATP + L-Selenomethionine + tRNA(Met) <=> AMP + Diphosphate + Selenomethionyl-tRNA(Met) (R04773, EC 6.1.1.10). Catalysed by methionyl-tRNA synthetase: metS (lse_0154).
- L-Selenocysteine => L-Selenocystathionine. O-Succinyl-L-homoserine + L-Selenocysteine <=> L-Selenocystathionine + Succinate (R04946, EC 2.5.1.48). Catalysed by cystathionine gamma-synthase: lse_1648.
- Selenite => Hydrogen selenide. Hydrogen selenide + 3 NADP+ + 3 H2O <=> Selenite + 3 NADPH + 5 H+ (R03596, EC 1.8.1.9). Catalysed by thioredoxin reductase (NADPH): trxB (lse_2378).
- Methylselenic acid => Methaneselenol. 2 NADPH + 2 H+ + Methylselenic acid <=> 2 NADP+ + 2 H2O + Methaneselenol (R09372, EC 1.8.1.9). Catalysed by thioredoxin reductase (NADPH): trxB.

Name of this pathway: Selenocompound metabolism - Listeria seeligeri
KEGG pathway lsg00450
Class: Metabolism > Metabolism of other amino acids
